Secondary Metabolites: Trehalose Biosynthesis and Metabolism (SMP0446440)

Organism: Bacteroides sp. 1_1_30
Category: Metabolite Pathway / Metabolic
Propagated by homology from SMP0000984

Summary:
Threhalose biosynthesis begins with an Alpha-D-glucose-1-phosphate interacting with an ATP through a glucose-1-phosphate adenylyltransferase resulting in the release of a pyrophosphate and an ADP-glucose. The latter compound interacts in a reversible reaction with an amylose through a glycogen synthase resulting in the release of an ADP and an amylose. Amylose then interacts in a reversible reaction with 1,4-α-glucan branching enzyme resulting in a glycogen Glycogen can also be produced by a reversible reaction with Amylose through a maltodextrin phosphorylase, releasing a phosphate and a glycogen. Glycogen is then transformed into trehalose through a glycogen debranching enzyme. Alpha Alpha Trehalose can be degraded by reacting with with a water molecule through a cytoplasmic trehalase resulting in the release of a Beta-D-glucose and an Alpha-D-glucose.phosphorylated resulting in a Beta-D-glucose 6-phosphate. This compound is phosphorylated and can then join glycolysis Alpha Alpha Trehalose can be degraded in the periplasmic space by reacting with with a water molecule through a periplasmic trehalase resulting in the release of a Beta-D-glucose and an Alpha-D-glucose. The beta-D-glucose can be transported into the cytosol through a PTS permease where it is phosphorylated resulting in a Beta-D-glucose 6-phosphate. This compound can then join glycolysis

Reactions among these elements:
1. Amylose => Glycogen; catalysed by 1,4-alpha-glucan branching enzyme
2. α-D-Glucose <=> β-D-Glucose

Compounds and other labels in the diagram:
Adenosine diphosphate; Adenosine triphosphate; ADP-glucose; Amylose; Fructose 1,6-bisphosphate; Glycogen; Hydrogen Ion; Magnesium; Phosphate; Protein; Pyridoxal 5'-phosphate; Pyrophosphate; Starch; Water; α,α-trehalose; α-D-Glucose; α-D-glucose-1-phosphate; β-D-Glucose; β-D-Glucose 6-phosphate